D-glycero-D-manno-heptose 7-phosphate biosynthesis in Magnetospirillum moscoviense

Class: Carbohydrate biosynthesis. Proteins placed by automatic annotation (unreviewed entries).

Sub-pathway: D-glycero-alpha-D-manno-heptose 7-phosphate and D-glycero-beta-D-manno-heptose 7-phosphate from sedoheptulose 7-phosphate
Step 1 of 1: D-sedoheptulose-7-phosphate isomerase (EC 5.3.1.28). Genes: gmhA (A6A05_00370, A0A178MWP2)
  2 D-sedoheptulose 7-phosphate = D-glycero-alpha-D-manno-heptose 7-phosphate + D-glycero-beta-D-manno-heptose 7-phosphate [RHEA:27489]
